Organism: Mus musculus
Source: Rat Genome Database disease ontology annotations
Evidence codes: ISO sequence orthology

Genes annotated directly (2):
- Sox2 (SRY (sex determining region Y)-box 2): ISO PMID:23544055
- Trp53 (transformation related protein 53): ISO PMID:19950227

Further genes annotated to more specific terms (13):
Abcb1a Cflar Prdm1 Cd274 Stat3 Pax3 Fas Maml3 Gpx3 Stat5b Smarcb1 Jak3 Clu

Disease: nasal cavity cancer
A respiratory system cancer that is located in the nasal cavity.
Identifier: DOID:10811
Synonyms: malignant neoplasm of nasal cavities; malignant tumor of the nasal cavity
Parent terms: is a respiratory system cancer; is a nasal cavity disease; is a Sinonasal Neoplasms
Child terms with annotated genes: nasal type extranodal NK/T-cell lymphoma (9); nasal cavity carcinoma (4)
